Nucleocytoplasmic transport - Kwoniella shandongensis
KEGG pathway ksn03013
Organism: Kwoniella shandongensis (Eukaryotes > Fungi > Basidiomycetes > Tremellomycetes)
Derived from the reference map by orthology, which does not show that the pathway is active here.
Only part of this genome's gene assignments is listed here.
Class: Genetic Information Processing > Translation

[Genes]
- CI109_102093 (43591790): elongation factor 1-alpha [K03231]
- CI109_106909 (43586137): 60S ribosomal export protein NMD3 [K07562]
- CI109_103281 (43591338): nucleoprotein TPR [K09291]
- CI109_104113 (43588274): ubiquitin-conjugating enzyme E2 I [K10577]
- CI109_105014 (43589686): ATP-dependent RNA helicase UAP56/SUB2 [K12812; EC 5.6.2.7]
- CI109_102546 (43591130): RNA-binding protein 8A [K12876]
- CI109_106628 (43592461): protein mago nashi [K12877]
- CI109_104310 (43588087): THO complex subunit 4 [K12881]
- CI109_100129 (43592134): nuclear cap-binding protein subunit 1 [K12882]
- CI109_101602 (43586573): nuclear cap-binding protein subunit 2 [K12883]
- CI109_100922 (43586689): ATP-dependent RNA helicase [K13025; EC 5.6.2.7]
- CI109_104223 (43588168): protein transport protein SEC13 [K14004]
- CI109_104031 (43589381): nuclear RNA export factor [K14284]
- CI109_102651 (43590526): NTF2-related export protein 1/2 [K14285]
- CI109_104786 (43592162): exportin-T [K14288]
- CI109_103671 (43585936): exportin-1 [K14290]
- CI109_106634 (43592467): importin subunit beta-1 [K14293]
- CI109_100158 (43591049): nuclear pore complex protein Nup98-Nup96 [K14297]
- CI109_105325 (43590308): mRNA export factor [K14298]
- CI109_100119 (43592144): nucleoporin SEH1 [K14299]
- CI109_100779 (43590339): nuclear pore complex protein Nup133 [K14300]
- CI109_104056 (43589356): nuclear pore complex protein Nup107 [K14301]
- CI109_102827 (43585319): nuclear pore complex protein Nup160 [K14303]
- CI109_100496 (43586961): nuclear pore complex protein Nup85 [K14304]
- CI109_107243 (43587826): nucleoporin p58/p45 [K14307]
- CI109_106009 (43589240): nuclear pore complex protein Nup54 [K14308]
- CI109_102446 (43588533): nuclear pore complex protein Nup93 [K14309]
- CI109_106577 (43588059): nuclear pore complex protein Nup155 [K14312]
- CI109_102817 (43585309): nucleoporin NDC1 [K14315]
- CI109_102918 (43585407): Ran GTPase-activating protein 1 [K14319]
- CI109_105259 (43587402): regulator of nonsense transcripts 1 [K14326; EC 5.6.2.5, 5.6.2.3]
- CI109_105704 (43588342): regulator of nonsense transcripts 2 [K14327]
- CI109_100756 (43592659): importin subunit alpha-6/7 [K15042]
- CI109_103292 (43591327): transportin-3 [K15436]
- CI109_102225 (43588919): exportin-2 (importin alpha re-exporter) [K18423]
- CI109_104300 (43588095): ATP-dependent RNA helicase DDX19/DBP5 [K18655; EC 5.6.2.7]
- CI109_106095 (43591658): nucleoporin GLE1 [K18723]
- CI109_104550 (43590852): transportin-1 [K18752]
- CI109_105803 (43588440): importin-4 [K20221]
- CI109_103535 (43589860): importin-5 [K20222]
- CI109_104918 (43591587): importin-9 [K20224]
- CI109_102360 (43588620): transmembrane protein 33 [K20724]
